Organism: Solanum tuberosum
Source: MapMan bin assignment (Mercator4 v7, UniTato)

Genes assigned to this bin (3):
- PGSC0003DMG400034377
- Soltu.DM.08G014330
- Soltu.DM.10G012090

MapMan bin: Protein biosynthesis > organellar translation machinery > plastidial ribosome biogenesis > rRNA maturation > endoribonuclease *(YbeY)
Identifier: 17.6.2.1.5
Parent bin: Protein biosynthesis > organellar translation machinery > plastidial ribosome biogenesis > rRNA maturation
